# Selenocompound metabolism - Naegleria gruberi
KEGG pathway ngr00450
Organism: Naegleria gruberi (Eukaryotes > Protists > Heterolobosea > Tetramitia)
The steps and any description are KEGG's general ones. This genome's genes are matched to them by orthology.
Class: Metabolism > Metabolism of other amino acids

[Reactions]
Hydrogen selenide => Selenophosphoric acid. ATP + Hydrogen selenide + H2O <=> AMP + Selenophosphoric acid + Orthophosphate (R03595, EC 2.7.9.3). Catalysed by selenide, water dikinase: NAEGRDRAFT_50824.
O-Phosphoseryl-tRNA(Sec) + Selenophosphoric acid => L-Selenocysteinyl-tRNA(Sec). O-Phosphoseryl-tRNA(Sec) + Selenophosphoric acid + H2O <=> L-Selenocysteinyl-tRNA(Sec) + 2 Orthophosphate (R08224, EC 2.9.1.2). Catalysed by O-phospho-L-seryl-tRNASec:L-selenocysteinyl-tRNA synthase: NAEGRDRAFT_60240.
Se-Methyl-L-selenocysteine => Methaneselenol. Se-Methyl-L-selenocysteine + H2O <=> Pyruvate + Ammonia + Methaneselenol (R09366, EC 4.4.1.1, 4.4.1.13). Catalysed by kynurenine---oxoglutarate transaminase / cysteine-S-conjugate beta-lyase / glutamine---phenylpyruvate transaminase: NAEGRDRAFT_32036; cystathionine gamma-lyase: NAEGRDRAFT_55676.
Se-Methyl-L-selenocysteine => Methylselenopyruvate. Se-Methyl-L-selenocysteine + 4-Methylthio-2-oxobutanoic acid <=> Methylselenopyruvate + L-Methionine (R09373, EC 2.6.1.-). Catalysed by kynurenine---oxoglutarate transaminase / cysteine-S-conjugate beta-lyase / glutamine---phenylpyruvate transaminase: NAEGRDRAFT_32036.
L-Selenocystathionine => Selenohomocysteine. L-Selenocystathionine + H2O <=> Selenohomocysteine + Ammonia + Pyruvate (R04941, EC 4.4.1.13). Catalysed by kynurenine---oxoglutarate transaminase / cysteine-S-conjugate beta-lyase / glutamine---phenylpyruvate transaminase: NAEGRDRAFT_32036.
Selenohomocysteine => L-Selenomethionine. Selenohomocysteine + 5-Methyltetrahydropteroyltri-L-glutamate <=> L-Selenomethionine + Tetrahydropteroyltri-L-glutamate (R09365, EC 2.1.1.13). Catalysed by 5-methyltetrahydrofolate--homocysteine methyltransferase: NAEGRDRAFT_34723.
L-Selenomethionine => Methaneselenol. L-Selenomethionine + H2O <=> Methaneselenol + Ammonia + 2-Oxobutanoate (R04770, EC 4.4.1.1). Catalysed by cystathionine gamma-lyase: NAEGRDRAFT_55676.
L-Selenomethionine => Selenomethionyl-tRNA(Met). ATP + L-Selenomethionine + tRNA(Met) <=> AMP + Diphosphate + Selenomethionyl-tRNA(Met) (R04773, EC 6.1.1.10). Catalysed by methionyl-tRNA synthetase: NAEGRDRAFT_36212, NAEGRDRAFT_77798.
Selenite => Hydrogen selenide. Hydrogen selenide + 3 NADP+ + 3 H2O <=> Selenite + 3 NADPH + 5 H+ (R03596, EC 1.8.1.9). Catalysed by thioredoxin reductase (NADPH): NAEGRDRAFT_31574, NAEGRDRAFT_44345, NAEGRDRAFT_80468.
L-Seryl-tRNA(Sec) => O-Phosphoseryl-tRNA(Sec). L-Seryl-tRNA(Sec) + ATP <=> O-Phosphoseryl-tRNA(Sec) + ADP (R08223, EC 2.7.1.164). Catalysed by O-phosphoseryl-tRNA(Sec) kinase: FM175 (NAEGRDRAFT_78247).
Methylselenic acid => Methaneselenol. 2 NADPH + 2 H+ + Methylselenic acid <=> 2 NADP+ + 2 H2O + Methaneselenol (R09372, EC 1.8.1.9). Catalysed by thioredoxin reductase (NADPH): NAEGRDRAFT_31574, NAEGRDRAFT_44345, NAEGRDRAFT_80468.
